EMBL GEMs Haemophilus felis CCUG 31170: Murein Recycling
Organism: Haemophilus felis CCUG 31170
27 reactions and 23 genes.
The model file names no subsystems; reactions are grouped by the subsystem or pathway that their identifiers have in BiGG, VMH, KEGG or MetaCyc, so a group may be only a fragment of its pathway.

- L-alanine-L-glutamate + H2O → L-Alanine + L-Glutamate in the cytosol. L-alanyl-gamma-L-glutamate peptidase (EC 3.4.13.18), encoded by WP_078239746.1.
- H2O + Two disacharide linked murein units, pentapeptide crosslinked tetrapeptide (A2pm->D-ala) (middle of chain) → Two linked disacharide pentapeptide and tetrapeptide murein units (uncrosslinked, middle of chain) in the periplasm. Murein D,D-endopeptidase (murein5px4p) (periplasm), encoded by WP_078240584.1.
- H2O + Three disacharide linked murein units (tetrapeptide crosslinked tetrapeptide (A2pm->D-ala) & tetrapeptide corsslinked tetrapeptide (A2pm->D-ala)) (middle of chain) → Three disacharide linked murein units (tetrapeptide crosslinked tetrapeptide (A2pm->D-ala), one uncrosslinked tetrapaptide) (middle of chain) in the periplasm. Murein D,D-endopeptidase (murein4px4px4p) (periplasm), encoded by WP_078240584.1.
- Three disacharide linked murein units (tetrapeptide crosslinked tetrapeptide (A2pm->D-ala), one uncrosslinked tetrapaptide) (middle of chain) → N-Acetyl-D-glucosamine(anhydrous)N-Acetylmuramyl-tetrapeptide + Two disacharide linked murein units, tetrapeptide corsslinked tetrapeptide (A2pm->D-ala) (middle of chain) in the periplasm. Murein lytic transglycosylase (murein4px4p4p) (periplasm), encoded by WP_078239196.1 or WP_078239577.1 or WP_078239648.1 or WP_078239957.1 or WP_078240619.1.
- N-Acetyl-D-glucosamine(anhydrous)N-Acetylmuramyl-tetrapeptide + H2O → L-alanine-D-glutamate-meso-2,6-diaminoheptanedioate-D-alanine + N-Acetyl-D-glucosamine(anhydrous)N-Acetylmuramic acid in the periplasm. N-Acetyl-D-glucosamine(anhydrous)N-Acetylmuramyl-tetrapeptide amidase (periplasm), encoded by WP_078239631.1.
- ATP [cytosol] + H2O [cytosol] + L-alanine-D-glutamate-meso-2,6-diaminoheptanedioate-D-alanine [periplasm] → L-alanine-D-glutamate-meso-2,6-diaminoheptanedioate-D-alanine [cytosol] + ADP [cytosol] + H+ [cytosol] + Phosphate [cytosol]. Tetrapeptide (LalaDgluMdapDala) transport via ABC system (periplasm), encoded by WP_078239337.1 and WP_078240505.1 and WP_078240506.1 and WP_078240507.1 and WP_078240508.1.
- L-alanine-D-glutamate-meso-2,6-diaminoheptanedioate-D-alanine + ATP + UDP-N-acetylmuramate → ADP + H+ + Phosphate + UDP-N-acetylmuramoyl-L-alanyl-D-gamma-glutamyl-meso-2,6-diaminopimelate-D-alanine in the cytosol. UDP-N-acetylmuramate:L-alanyl-gamma-D-glutamyl-meso-diaminopimelate-D-alanine ligase, encoded by WP_078238696.1.
- H2O + UDP-N-acetylmuramoyl-L-alanyl-D-gamma-glutamyl-meso-2,6-diaminopimelate-D-alanine → D-Alanine + UDP-N-acetylmuramoyl-L-alanyl-D-gamma-glutamyl-meso-2,6-diaminopimelate in the cytosol. UDP-N-acetylmuramoyl-L-alanyl-D-gamma-glutamyl-meso-2,6-diaminopimelate-D-alanine L,D-carboxypeptidase, no gene assigned.
- N-Acetyl-D-glucosamine(anhydrous)N-Acetylmuramic acid [periplasm] + H+ [periplasm] → N-Acetyl-D-glucosamine(anhydrous)N-Acetylmuramic acid [cytosol] + H+ [cytosol]. GlcNAc-anhMurNAc transport in via proton symport (periplasm), encoded by WP_078239138.1.
- N-Acetyl-D-glucosamine(anhydrous)N-Acetylmuramic acid + H2O → N-Acetyl-D-glucosamine + 1,6-anhydrous-N-Acetylmuramate in the cytosol. N-Acetyl-D-glucosamine(anhydrous)N-Acetylmuramyl beta -1,4-N-acetylglucosaminidase, encoded by WP_078240299.1.
- N-Acetyl-D-glucosamine + ATP → N-Acetyl-D-glucosamine 6-phosphate + ADP + H+ in the cytosol. N-acetylglucosamine kinase (EC 2.7.1.59), encoded by WP_078238883.1.
- 1,6-anhydrous-N-Acetylmuramate + ATP + H2O → N-acetylmuramate 6-phosphate + ADP + H+ in the cytosol. 1,6-anhydrous-N-Acetylmuramate kinase, no gene assigned.
- N-Acetyl-D-glucosamine(anhydrous)N-Acetylmuramyl-tetrapeptide [periplasm] + H+ [periplasm] → N-Acetyl-D-glucosamine(anhydrous)N-Acetylmuramyl-tetrapeptide [cytosol] + H+ [cytosol]. GlcNAc-anhMurNAc tetrapeptide transport in via proton symport (periplasm), encoded by WP_078239138.1.
- N-Acetyl-D-glucosamine(anhydrous)N-Acetylmuramyl-tetrapeptide + H2O → L-alanine-D-glutamate-meso-2,6-diaminoheptanedioate-D-alanine + N-Acetyl-D-glucosamine(anhydrous)N-Acetylmuramic acid in the cytosol. N-Acetyl-D-glucosamine(anhydrous)N-Acetylmuramyl-tetrapeptide amidase, encoded by WP_078239384.1.
- N-Acetyl-D-glucosamine(anhydrous)N-Acetylmuramyl-tetrapeptide + H2O → N-Acetyl-D-glucosamine + 1,6-anhydrous-N-Acetylmuramyl-tetrapeptide in the cytosol. N-Acetyl-D-glucosamine(anhydrous)N-Acetylmuramyl-tetrapeptide beta -1,4-N-acetylglucosaminidase, encoded by WP_078240299.1.
- 1,6-anhydrous-N-Acetylmuramyl-tetrapeptide + H2O → L-alanine-D-glutamate-meso-2,6-diaminoheptanedioate-D-alanine + 1,6-anhydrous-N-Acetylmuramate in the cytosol. Anhydrous-N-Acetylmuramyl-tetrapeptide amidase, encoded by WP_078239384.1.
- H2O + Two disacharide linked murein units, tetrapeptide corsslinked tetrapeptide (A2pm->D-ala) (middle of chain) → Two linked disacharide tetrapeptide murein units (uncrosslinked, middle of chain) in the periplasm. Murein D,D-endopeptidase (murein4px4p) (periplasm), encoded by WP_078240584.1.
- Two linked disacharide tetrapeptide murein units (uncrosslinked, middle of chain) → 2 N-Acetyl-D-glucosamine(anhydrous)N-Acetylmuramyl-tetrapeptide in the periplasm. Murein lytic transglycosylase (murein4p4p) (periplasm), encoded by WP_078239196.1 or WP_078239577.1 or WP_078239648.1 or WP_078239957.1 or WP_078240619.1.
- H2O + Two disacharide linked murein units, pentapeptide corsslinked tripeptide (A2pm->A2pm) (middle of chain) → Two linked disacharide pentapeptide and tripeptide murein units (uncrosslinked, middle of chain) in the periplasm. Murein L,D-endopeptidase (murein5px3p) (periplasm), encoded by WP_078240041.1 or WP_078240130.1 or WP_078240475.1 or WP_078240559.1 or WP_078240562.1.
- Two linked disacharide tetrapeptide and tripeptide murein units (uncrosslinked, middle of chain) → N-Acetyl-D-glucosamine(anhydrous)N-Acetylmuramyl-tripeptide + N-Acetyl-D-glucosamine(anhydrous)N-Acetylmuramyl-tetrapeptide in the periplasm. Murein lytic transglycosylase (murein4p3p) (periplasm), encoded by WP_078239196.1 or WP_078239577.1 or WP_078239648.1 or WP_078239957.1 or WP_078240619.1.
- N-Acetyl-D-glucosamine(anhydrous)N-Acetylmuramyl-tripeptide + H2O → L-alanine-D-glutamate-meso-2,6-diaminoheptanedioate + N-Acetyl-D-glucosamine(anhydrous)N-Acetylmuramic acid in the periplasm. N-Acetyl-D-glucosamine(anhydrous)N-Acetylmuramyl-tripeptide amidase (periplasm), encoded by WP_078239631.1.
- N-Acetyl-D-glucosamine(anhydrous)N-Acetylmuramyl-tripeptide [periplasm] + H+ [periplasm] → N-Acetyl-D-glucosamine(anhydrous)N-Acetylmuramyl-tripeptide [cytosol] + H+ [cytosol]. GlcNAc-anhMurNAc tripeptide transport in via proton symport (periplasm), encoded by WP_078239138.1.
- N-Acetyl-D-glucosamine(anhydrous)N-Acetylmuramyl-tripeptide + H2O → L-alanine-D-glutamate-meso-2,6-diaminoheptanedioate + N-Acetyl-D-glucosamine(anhydrous)N-Acetylmuramic acid in the cytosol. N-Acetyl-D-glucosamine(anhydrous)N-Acetylmuramyl-tripeptide amidase, encoded by WP_078239384.1.
- L-alanine-D-glutamate-meso-2,6-diaminoheptanedioate + ATP + UDP-N-acetylmuramate → ADP + H+ + Phosphate + UDP-N-acetylmuramoyl-L-alanyl-D-gamma-glutamyl-meso-2,6-diaminopimelate in the cytosol. UDP-N-acetylmuramate:L-alanyl-gamma-D-glutamyl-meso-diaminopimelate ligase, encoded by WP_078238696.1.
- N-Acetyl-D-glucosamine(anhydrous)N-Acetylmuramyl-tripeptide + H2O → N-Acetyl-D-glucosamine + 1,6-anhydrous-N-Acetylmuramyl-tripeptide in the cytosol. N-Acetyl-D-glucosamine(anhydrous)N-Acetylmuramyl-tripeptide beta -1,4-N-acetylglucosaminidase, encoded by WP_078240299.1.
- 1,6-anhydrous-N-Acetylmuramyl-tripeptide + H2O → L-alanine-D-glutamate-meso-2,6-diaminoheptanedioate + 1,6-anhydrous-N-Acetylmuramate in the cytosol. Anhydrous-N-Acetylmuramyl-tripeptide amidase, encoded by WP_078239384.1.
- Two linked disacharide tripeptide murein units (uncrosslinked, middle of chain) → 2 N-Acetyl-D-glucosamine(anhydrous)N-Acetylmuramyl-tripeptide in the periplasm. Murein lytic transglycosylase (murein3p3p) (periplasm), encoded by WP_078239196.1 or WP_078239577.1 or WP_078239648.1 or WP_078239957.1 or WP_078240619.1.

Genes: WP_078239337.1, WP_078240505.1, WP_078240506.1, WP_078240507.1, WP_078240508.1, WP_078238883.1, WP_078239384.1, WP_078239631.1, WP_078240299.1, WP_078239138.1, WP_078239746.1, WP_078240584.1, WP_078240041.1, WP_078240130.1, WP_078240475.1, WP_078240559.1, WP_078240562.1, WP_078239196.1, WP_078239577.1, WP_078239648.1, WP_078239957.1, WP_078240619.1, WP_078238696.1